Phospholipid biosynthesis in Rheinheimera mangrovi LHK132

Genome GCF_003990335.1 (Gammaproteobacteria); 8 of 8 orthologous groups present.

- PlsB, Glycerol-3-phosphate O-acyltransferase (COG2937; EC 2.3.1.15): EK374_RS00695 (WP_127019232.1, 811 aa)
  sn-glycerol 3-phosphate + an acyl-CoA = a 1-acyl-sn-glycero-3-phosphate + CoA
- PlsC, 1-acyl-sn-glycerol-3-phosphate acyltransferase (COG0204; EC 2.3.1.51): EK374_RS06120 (WP_127021113.1, 196 aa), EK374_RS10780 (WP_127023127.1, 392 aa), EK374_RS17260 (WP_127025780.1, 245 aa), EK374_RS18860 (WP_127026076.1, 297 aa), EK374_RS18865 (WP_127026077.1, 307 aa)
  a 1-acyl-sn-glycero-3-phosphate + an acyl-CoA = a 1,2-diacyl-sn-glycero-3-phosphate + CoA
- CdsA, CDP-diglyceride synthetase (COG0575; EC 2.7.7.41): EK374_RS06040 (WP_127021080.1, 287 aa)
  a 1,2-diacyl-sn-glycero-3-phosphate + CTP + H(+) = a CDP-1,2-diacyl-sn-glycerol + diphosphate
- Cls, Phosphatidylserine/phosphatidylglycerophosphate/cardiolipin synthase (COG1502; EC 2.7.8.8): EK374_RS18290 (WP_127025970.1, 447 aa)
  a CDP-1,2-diacyl-sn-glycerol + L-serine = a 1,2-diacyl-sn-glycero-3-phospho-L-serine + CMP + H(+)
- Psd, Phosphatidylserine decarboxylase (COG0688; EC 4.1.1.65): EK374_RS03415 (WP_127020152.1, 288 aa)
  a 1,2-diacyl-sn-glycero-3-phospho-L-serine + H(+) = a 1,2-diacyl-sn-glycero-3-phosphoethanolamine + CO2
- PgsA, Phosphatidylglycerophosphate synthase (COG0558; EC 2.7.8.5): EK374_RS10000 (WP_127022738.1, 180 aa)
  a CDP-1,2-diacyl-sn-glycerol + sn-glycerol 3-phosphate = a 1,2-diacyl-sn-glycero-3-phospho-(1'-sn-glycero-3'-phosphate) + CMP + H(+)
- PgpA, Phosphatidylglycerophosphatase A (COG1267; EC 3.1.3.27): EK374_RS12800 (WP_127024197.1, 164 aa)
  a 1,2-diacyl-sn-glycero-3-phospho-(1'-sn-glycero-3'-phosphate) + H2O = a 1,2-diacyl-sn-glycero-3-phospho-(1'-sn-glycerol) + phosphate
- PgpB, Membrane-associated phospholipid phosphatase (COG0671; EC 3.1.3.27): EK374_RS03805 (WP_127020287.1, 174 aa)
  a 1,2-diacyl-sn-glycero-3-phospho-(1'-sn-glycero-3'-phosphate) + H2O = a 1,2-diacyl-sn-glycero-3-phospho-(1'-sn-glycerol) + phosphate
